Organism: Zea mays
Source: MapMan bin assignment (PLAZA 5.0)

Genes assigned to this bin (15):
- LOC103627027 (G-type lectin S-receptor-like serine/threonine-protein kinase SD2-5)
- LOC103627787 (G-type lectin S-receptor-like serine/threonine-protein kinase At5g35370)
- LOC103630247 (putative receptor protein kinase ZmPK1)
- LOC103634957 (G-type lectin S-receptor-like serine/threonine-protein kinase SD2-5)
- LOC103636159 (putative receptor protein kinase ZmPK1)
- LOC103636410 (G-type lectin S-receptor-like serine/threonine-protein kinase At2g19130)
- LOC103638018 (putative receptor protein kinase ZmPK1)
- LOC103638367 (G-type lectin S-receptor-like serine/threonine-protein kinase SD2-5)
- LOC103638627 (putative receptor protein kinase ZmPK1)
- LOC103641763 (G-type lectin S-receptor-like serine/threonine-protein kinase At2g19130)
- LOC103642745 (G-type lectin S-receptor-like serine/threonine-protein kinase At2g19130)
- LOC103644303 (G-type lectin S-receptor-like serine/threonine-protein kinase At1g34300)
- LOC103651376 (putative receptor protein kinase ZmPK1)
- LOC107181290 (G-type lectin S-receptor-like serine/threonine-protein kinase SD2-5 pseudogene)
- LOC542664 (S-domain class receptor-like kinase 3)

MapMan bin: Protein modification > phosphorylation > TKL protein kinase superfamily > G-Lectin protein kinase families > protein kinase (SD-2)
Identifier: 18.4.1.24.2
Parent bin: Protein modification > phosphorylation > TKL protein kinase superfamily > G-Lectin protein kinase families
